Methylglyoxal degradation in Oceanisphaera avium

Class: Secondary metabolite metabolism. Proteins placed by automatic annotation (unreviewed entries).

Sub-pathway: (R)-lactate from methylglyoxal
Step 1 of 2: lactoylglutathione lyase (EC 4.4.1.5). Genes: CBP12_02515 (A0A1Y0CV89)
  (R)-S-lactoylglutathione = methylglyoxal + glutathione [RHEA:19069]
Step 2 of 2: hydroxyacylglutathione hydrolase (EC 3.1.2.6). Genes: gloB (CBP12_05615, A0A1Y0CWK8)
  an S-(2-hydroxyacyl)glutathione + H2O = a 2-hydroxy carboxylate + glutathione + H(+) [RHEA:21864]
